Nucleotide Metabolism in Enterococcus columbae DSM 7374 ATCC 51263
Subsystem of EMBL GEMs Enterococcus columbae DSM 7374 ATCC 51263, a genome-scale metabolic model of Enterococcus columbae DSM 7374 ATCC 51263. It holds 4 reactions and 4 genes.
The model file names no subsystems; reactions are grouped by the subsystem or pathway that their identifiers have in BiGG, VMH, KEGG or MetaCyc, so a group may be only a fragment of its pathway.

1. Adenylate kinase (Inorganic triphosphate), EC 2.7.4.3
   AMP + Inorganic triphosphate <=> ADP + Diphosphate  (cytosol)
   Genes: WP_016184184.1

2. CMP deaminase, EC 3.5.4.12
   CMP + H+ + H2O => Ammonium + UMP  (cytosol)
   Genes: WP_016182828.1

3. CTP synthase  NH3, EC 6.3.4.2
   ATP + Ammonium + UTP => ADP + CTP + 2 H+ + Phosphate  (cytosol)
   Genes: WP_016182201.1

4. 5-Methylcytosine aminohydrolase, EC 3.5.4.1
   H+ + H2O + 5-Methylcytosine <=> Ammonium + Thymine  (cytosol)
   Genes: WP_016183231.1

Genes: WP_016184184.1, WP_016182828.1, WP_016182201.1, WP_016183231.1